# Taurine and hypotaurine metabolism - Pseudomonas lundensis
KEGG pathway plq00430
Organism: Pseudomonas lundensis (Prokaryotes > Bacteria > other Gammaproteobacteria > Pseudomonas)
Projected from a reference pathway through KEGG orthologs, so not all of it need apply to this organism.
Class: Metabolism > Metabolism of other amino acids

Reactions:
* L-Cysteate => Taurine. L-Cysteate <=> Taurine + CO2 (R01682, EC 4.1.1.15). Catalysed by glutamate decarboxylase: AA042_06195.
* Taurine => 5-L-Glutamyl-taurine. (5-L-Glutamyl)-peptide + Taurine <=> Peptide + 5-L-Glutamyl-taurine (R01687, EC 2.3.2.2). Catalysed by gamma-glutamyltranspeptidase / glutathione hydrolase: AA042_13615.
* Taurine => Aminoacetaldehyde + Sulfite. Taurine + 2-Oxoglutarate + Oxygen <=> Sulfite + Aminoacetaldehyde + Succinate + CO2 (R05320, EC 1.14.11.17). Catalysed by taurine dioxygenase: AA042_09365.
* 3-Sulfino-L-alanine => Hypotaurine. 3-Sulfino-L-alanine <=> Hypotaurine + CO2 (R02466, EC 4.1.1.15). Catalysed by glutamate decarboxylase: AA042_06195.
